ecModel_batch_improved (Yeast-Species-GEMs, ec_Lachancea_thermotolerans_GEM): Ubiquinone and other terpenoid-quinone biosynthesis
Organism: Lachancea thermotolerans
13 reactions and 11 genes.

reaction | equation | compartment | EC | gene rule | PMID
2-hexaprenyl-6-methoxyphenol monooxygenase (No1) | 2-hexaprenyl-6-methoxyphenol [mitochondrion] + oxygen [mitochondrion] + 5.6689e-06 prot_C5DEJ6 [cytoplasm] + 5.6689e-06 prot_C5DJE5 [cytoplasm] + 5.6689e-06 prot_C5DK97 [cytoplasm] + 5.6689e-06 prot_C5DKX0 [cytoplasm] + 5.6689e-06 prot_C5DMG4 [cytoplasm] + 5.6689e-06 prot_C5E208 [cytoplasm] + 5.6689e-06 prot_C5E2M5 [cytoplasm] → 2-hexaprenyl-6-methoxy-1,4-benzoquinone [mitochondrion] + H2O [mitochondrion] | several | - | COQ4_LACTC and C5E2M5_LACTC and C5DK97_LACTC and C5E208_LACTC and C5DMG4_LACTC and C5DEJ6_LACTC and C5DJE5_LACTC | -
2-hexaprenyl-6-methoxy-1,4-benzoquinone methyltransferase (No1) | 2-hexaprenyl-6-methoxy-1,4-benzoquinone [mitochondrion] + S-adenosyl-L-methionine [mitochondrion] + 3.9683e-05 prot_C5DEJ6 [cytoplasm] + 3.9683e-05 prot_C5DJE5 [cytoplasm] + 3.9683e-05 prot_C5DK97 [cytoplasm] + 3.9683e-05 prot_C5DKX0 [cytoplasm] + 3.9683e-05 prot_C5DMG4 [cytoplasm] + 3.9683e-05 prot_C5E208 [cytoplasm] + 3.9683e-05 prot_C5E2M5 [cytoplasm] → 2-hexaprenyl-6-methoxy-3-methyl-1,4-benzoquinone [mitochondrion] + H+ [mitochondrion] + S-adenosyl-L-homocysteine [mitochondrion] | several | - | COQ4_LACTC and C5E2M5_LACTC and C5DK97_LACTC and C5E208_LACTC and C5DMG4_LACTC and C5DEJ6_LACTC and C5DJE5_LACTC | -
quinone oxidoreductase (No1) | 2-hexaprenyl-6-methoxy-3-methyl-1,4-benzoquinone [mitochondrion] + H+ [mitochondrion] + NADH [mitochondrion] + oxygen [mitochondrion] + 0.00020425 prot_C5DEJ6 [cytoplasm] + 0.00020425 prot_C5DJE5 [cytoplasm] + 0.00020425 prot_C5DK97 [cytoplasm] + 0.00020425 prot_C5DKX0 [cytoplasm] + 0.00020425 prot_C5DMG4 [cytoplasm] + 0.00020425 prot_C5E208 [cytoplasm] + 0.00020425 prot_C5E2M5 [cytoplasm] → 2-hexaprenyl-5-hydroxy-6-methoxy-3-methyl-1,4-benzoquinone [mitochondrion] + H2O [mitochondrion] + NAD [mitochondrion] | several | - | COQ4_LACTC and C5E2M5_LACTC and C5DK97_LACTC and C5E208_LACTC and C5DMG4_LACTC and C5DEJ6_LACTC and C5DJE5_LACTC | -
hexaprenyldihydroxybenzoate methyltransferase (No1) | 2-hexaprenyl-5-hydroxy-6-methoxy-3-methyl-1,4-benzoquinone [mitochondrion] + H+ [mitochondrion] + S-adenosyl-L-methionine [mitochondrion] + 3.9683e-05 prot_C5DEJ6 [cytoplasm] + 3.9683e-05 prot_C5DJE5 [cytoplasm] + 3.9683e-05 prot_C5DK97 [cytoplasm] + 3.9683e-05 prot_C5DKX0 [cytoplasm] + 3.9683e-05 prot_C5DMG4 [cytoplasm] + 3.9683e-05 prot_C5E208 [cytoplasm] + 3.9683e-05 prot_C5E2M5 [cytoplasm] → S-adenosyl-L-homocysteine [mitochondrion] + ubiquinol-6 [mitochondrion] | several | - | COQ4_LACTC and C5E2M5_LACTC and C5DK97_LACTC and C5E208_LACTC and C5DMG4_LACTC and C5DEJ6_LACTC and C5DJE5_LACTC | -
hydroxybenzoate octaprenyltransferase (No1) | 4-hydroxybenzoate [mitochondrion] + hexaprenyl diphosphate [mitochondrion] + 8.4175e-05 prot_C5DC20 [cytoplasm] → 3-hexaprenyl-4-hydroxybenzoic acid [mitochondrion] + diphosphate [mitochondrion] | several | - | C5DC20_LACTC | -
S-adenosyl-L-methionine:3-hexaprenyl-4,5-dihydroxylate O-methyltransferase (No1) | 3-hexaprenyl-4,5-dihydroxybenzoic acid [mitochondrion] + S-adenosyl-L-methionine [mitochondrion] + 3.9683e-05 prot_C5DEJ6 [cytoplasm] + 3.9683e-05 prot_C5DJE5 [cytoplasm] + 3.9683e-05 prot_C5DK97 [cytoplasm] + 3.9683e-05 prot_C5DKX0 [cytoplasm] + 3.9683e-05 prot_C5DMG4 [cytoplasm] + 3.9683e-05 prot_C5E208 [cytoplasm] + 3.9683e-05 prot_C5E2M5 [cytoplasm] → 3-hexaprenyl-4-hydroxy-5-methoxybenzoic acid [mitochondrion] + H+ [mitochondrion] + S-adenosyl-L-homocysteine [mitochondrion] | several | - | COQ4_LACTC and C5E2M5_LACTC and C5DK97_LACTC and C5E208_LACTC and C5DMG4_LACTC and C5DEJ6_LACTC and C5DJE5_LACTC | -
2-aminoadipate transaminase | 2-oxoadipic acid + L-glutamate → 2-oxoglutarate + L-2-aminoadipate | cytoplasm | 2.6.1.39, 2.6.1.57, 2.6.1.7 | C5DNT2_LACTC or C5DNT2_LACTC or C5DLN0_LACTC or C5E361_LACTC | -
phenylalanine transaminase | 2-oxoglutarate + L-phenylalanine → keto-phenylpyruvate + L-glutamate | cytoplasm | 2.6.1.39, 2.6.1.57 | C5DLN0_LACTC | -
phenylalanine transaminase (reversible) | keto-phenylpyruvate + L-glutamate → 2-oxoglutarate + L-phenylalanine | cytoplasm | 2.6.1.39, 2.6.1.57 | C5DLN0_LACTC | -
tryptophan transaminase | 2-oxoglutarate + L-tryptophan → indole-3-pyruvate + L-glutamate | cytoplasm | 2.6.1.39, 2.6.1.57 | C5DLN0_LACTC | -
tyrosine transaminase | 3-(4-hydroxyphenyl)pyruvate + L-glutamate → 2-oxoglutarate + L-tyrosine | cytoplasm | 2.6.1.39, 2.6.1.57 | C5DLN0_LACTC | -
2-aminoadipate transaminase (reversible) | 2-oxoglutarate + L-2-aminoadipate → 2-oxoadipic acid + L-glutamate | cytoplasm | 2.6.1.39, 2.6.1.57, 2.6.1.7 | C5DNT2_LACTC or C5DNT2_LACTC or C5DLN0_LACTC or C5E361_LACTC | -
tyrosine transaminase (reversible) | 2-oxoglutarate + L-tyrosine → 3-(4-hydroxyphenyl)pyruvate + L-glutamate | cytoplasm | 2.6.1.39, 2.6.1.57 | C5DLN0_LACTC | -